# Pseudomonas fluorescens isolate PfAR1

Carbohydrate-active enzymes of this genome, by CAZy family (locus or protein name [GenBank protein]).
Taxonomy ID: 294
Lineage: cellular organisms; Bacteria; Pseudomonadati; Pseudomonadota; Gammaproteobacteria; Pseudomonadales; Pseudomonadaceae; Pseudomonas; group; Pseudomonas fluorescens
Glycoside Hydrolases (GH) in 10 proteins; GlycosylTransferases (GT) in 16 proteins; Polysaccharide Lyases (PL) in 2 proteins; Carbohydrate Esterases (CE) in 2 proteins; Carbohydrate-Binding Modules (CBM) in 1 proteins

GH3 (1): PFAR1_LOCUS3549 [CAB1403539.1]
GH13 (3): PFAR1_LOCUS2765 [CAB1402755.1]; PFAR1_LOCUS2753 [CAB1402743.1]; PFAR1_LOCUS4319 [CAB1404309.1]
GH17 (1): PFAR1_LOCUS1592 [CAB1401582.1]
GH17+GT2 (1): PFAR1_LOCUS1043 [CAB1401033.1]
GH23 (2): PFAR1_LOCUS3767 [CAB1403757.1]; PFAR1_LOCUS3563 [CAB1403553.1]
GH103 (1): PFAR1_LOCUS4701 [CAB1404691.1]
GHnc (1): PFAR1_LOCUS2458 [CAB1402448.1]
GT2 (5): PFAR1_LOCUS398 [CAB1400388.1]; PFAR1_LOCUS916 [CAB1400906.1]; PFAR1_LOCUS439 [CAB1400429.1]; PFAR1_LOCUS1980 [CAB1401970.1]; PFAR1_LOCUS2649 [CAB1402639.1]
GT4 (5): PFAR1_LOCUS3520 [CAB1403510.1]; PFAR1_LOCUS5419 [CAB1405409.1]; PFAR1_LOCUS2646 [CAB1402636.1]; PFAR1_LOCUS5428 [CAB1405418.1]; PFAR1_LOCUS5427 [CAB1405417.1]
GT5 (1): PFAR1_LOCUS2750 [CAB1402740.1]
GT9 (1): PFAR1_LOCUS432 [CAB1400422.1]
GT35 (1): PFAR1_LOCUS314 [CAB1400304.1]
GT51 (1): PFAR1_LOCUS4523 [CAB1404513.1]
GT121 (1): PFAR1_LOCUS1982 [CAB1401972.1]
PL7 (2): PFAR1_LOCUS4998 [CAB1404988.1]; PFAR1_LOCUS3097 [CAB1403087.1]
CE4 (1): PFAR1_LOCUS1696 [CAB1401686.1]
CE9 (1): PFAR1_LOCUS964 [CAB1400954.1]
CBM50 (1): PFAR1_LOCUS1140 [CAB1401130.1]